Caprolactam degradation - Yersinia massiliensis
KEGG pathway yma00930
Organism: Yersinia massiliensis (Prokaryotes > Bacteria > Enterobacteria > Yersinia)
The steps and any description are KEGG's general ones. This genome's genes are matched to them by orthology.
Class: Metabolism > Xenobiotics biodegradation and metabolism

Reactions:
  epsilon-Caprolactone => 6-Hydroxyhexanoic acid. epsilon-Caprolactone + H2O <=> 6-Hydroxyhexanoic acid (R03751, EC 3.1.1.17). Catalysed by gluconolactonase: DA391_10460.
  5-Carboxy-2-pentenoyl-CoA => (3S)-3-Hydroxyadipyl-CoA. 5-Carboxy-2-pentenoyl-CoA + H2O <=> (3S)-3-Hydroxyadipyl-CoA (R06942, EC 4.2.1.17). Catalysed by 3-hydroxyacyl-CoA dehydrogenase / enoyl-CoA hydratase / 3-hydroxybutyryl-CoA epimerase: fadJ (DA391_06955); 3-hydroxyacyl-CoA dehydrogenase / enoyl-CoA hydratase / 3-hydroxybutyryl-CoA epimerase / enoyl-CoA isomerase: fadB (DA391_21505).
  (3S)-3-Hydroxyadipyl-CoA => 3-Oxoadipyl-CoA. (3S)-3-Hydroxyadipyl-CoA + NAD+ <=> 3-Oxoadipyl-CoA + NADH + H+ (R06941, EC 1.1.1.35). Catalysed by 3-hydroxyacyl-CoA dehydrogenase / enoyl-CoA hydratase / 3-hydroxybutyryl-CoA epimerase: fadJ; 3-hydroxyacyl-CoA dehydrogenase / enoyl-CoA hydratase / 3-hydroxybutyryl-CoA epimerase / enoyl-CoA isomerase: fadB.
